Jiangella alkaliphila DSM 45079

Carbohydrate-active enzymes of this genome, by CAZy family (locus or protein name [GenBank protein]).
Taxonomy ID: 419479
Lineage: cellular organisms; Bacteria; Bacillati; Actinomycetota; Actinomycetes; Jiangellales; Jiangellaceae; Jiangella
Glycoside Hydrolases (GH) in 143 proteins; GlycosylTransferases (GT) in 59 proteins; Polysaccharide Lyases (PL) in 4 proteins; Carbohydrate Esterases (CE) in 12 proteins; Auxiliary Activitys (AA) in 1 proteins; Carbohydrate-Binding Modules (CBM) in 48 proteins

GH1
  SAMN04488563_5666 [SDU77930.1]
  SAMN04488563_4522 [SDU73354.1]
  SAMN04488563_0704 [SDU23710.1]
  SAMN04488563_4202 [SDU71544.1]
GH2
  SAMN04488563_3130 [SDU60458.1]
  SAMN04488563_3480 [SDU64245.1]
  SAMN04488563_2849 [SDU57442.1]
  SAMN04488563_1939 [SDU46595.1]
GH3
  SAMN04488563_7114 [SDU88625.1]
  SAMN04488563_4464 [SDU73070.1]
  SAMN04488563_0114 [SDU10697.1]
  SAMN04488563_6959 [SDU87107.1]
  SAMN04488563_3125 [SDU60406.1]
  SAMN04488563_6724 [SDU85038.1]
GH4
  SAMN04488563_3075 [SDU59867.1]
GH5
  SAMN04488563_4967 [SDU75429.1]
  SAMN04488563_5662 [SDU77913.1]
  SAMN04488563_5797 [SDU78492.1]
GH5+CBM32
  SAMN04488563_3126 [SDU60416.1]
GH13
  SAMN04488563_6414 [SDU82330.1]
  SAMN04488563_4127 [SDU70915.1]
  SAMN04488563_5909 [SDU79006.1]
  SAMN04488563_4153 [SDU71145.1]
  SAMN04488563_6322 [SDU81445.1]
  SAMN04488563_0249 [SDU13662.1]
  SAMN04488563_3455 [SDU64013.1]
  SAMN04488563_3273 [SDU62040.1]
  SAMN04488563_5699 [SDU78066.1]
GH13+CBM48+GH13
  SAMN04488563_7137 [SDU88844.1]
GH15
  SAMN04488563_0124 [SDU10919.1]
  SAMN04488563_0985 [SDU30027.1]
  SAMN04488563_4001 [SDU69724.1]
  SAMN04488563_4488 [SDU73190.1]
  SAMN04488563_0599 [SDU21266.1]
GH16
  SAMN04488563_1407 [SDU38535.1]
  SAMN04488563_0855 [SDU27151.1]
  SAMN04488563_0856 [SDU27175.1]
GH18
  SAMN04488563_6989 [SDU87405.1]
GH18+CBM5+CBM5+GH18
  SAMN04488563_2486 [SDU53443.1]
GH20
  SAMN04488563_5118 [SDU76151.1]
GH20+CBM32
  SAMN04488563_1802 [SDU44649.1]
GH25
  SAMN04488563_2233 [SDU50535.1]
GH26
  SAMN04488563_1921 [SDU46334.1]
GH29
  SAMN04488563_6703 [SDU84856.1]
GH31
  SAMN04488563_0600 [SDU21292.1]
  SAMN04488563_5804 [SDU78528.1]
GH31+CBM51
  SAMN04488563_1809 [SDU44743.1]
GH32
  SAMN04488563_3923 [SDU68984.1]
GH32+CBM66
  SAMN04488563_5599 (fragment) [SDU77659.1]
GH33
  SAMN04488563_6089 [SDU79930.1]
  SAMN04488563_5702 [SDU78077.1]
  SAMN04488563_3446 [SDU63909.1]
  SAMN04488563_6077 [SDU79851.1]
  SAMN04488563_3478 [SDU64223.1]
  SAMN04488563_3462 [SDU64070.1]
  SAMN04488563_5889 (fragment) [SDU78905.1]
  SAMN04488563_5979 [SDU79362.1]
  SAMN04488563_6084 [SDU79896.1]
  SAMN04488563_6280 [SDU81169.1]
  SAMN04488563_3471 [SDU64158.1]
  SAMN04488563_7100 [SDU88490.1]
  SAMN04488563_6072 [SDU79829.1]
  SAMN04488563_1904 [SDU46089.1]
  SAMN04488563_3470 [SDU64148.1]
  SAMN04488563_3482 [SDU64268.1]
GH33+CBMnc
  SAMN04488563_2513 [SDU53755.1]
  SAMN04488563_3187 [SDU61089.1]
GH36
  SAMN04488563_3823 (fragment) [SDU67937.1]
  SAMN04488563_1528 [SDU40585.1]
  SAMN04488563_3472 [SDU64169.1]
  SAMN04488563_5352 [SDU76899.1]
  SAMN04488563_4601 [SDU73751.1]
  SAMN04488563_3008 [SDU59133.1]
GH37
  SAMN04488563_3390 [SDU63311.1]
GH38
  SAMN04488563_3342 [SDU62793.1]
  SAMN04488563_0857 [SDU27195.1]
GH38+CBM32
  SAMN04488563_6057 [SDU79742.1]
GH39
  SAMN04488563_2295 [SDU51333.1]
GH39+CBM35+CBM35+CBM35
  SAMN04488563_4597 [SDU73731.1]
GH42
  SAMN04488563_6723 [SDU85028.1]
  SAMN04488563_0708 [SDU23793.1]
  SAMN04488563_1456 [SDU39401.1]
GH43
  SAMN04488563_6530 [SDU83382.1]
  SAMN04488563_0926 [SDU28740.1]
  SAMN04488563_6531 [SDU83389.1]
GH51
  SAMN04488563_5798 [SDU78498.1]
  SAMN04488563_4521 [SDU73349.1]
  SAMN04488563_6526 [SDU83347.1]
GH55
  SAMN04488563_1922 [SDU46352.1]
GH63
  SAMN04488563_1868 [SDU45561.1]
GH64
  SAMN04488563_2335 [SDU51777.1]
GH65
  SAMN04488563_6514 [SDU83244.1]
GH68
  SAMN04488563_5793 (fragment) [SDU78477.1]
GH78
  SAMN04488563_3387 [SDU63277.1]
  SAMN04488563_1732 [SDU43689.1]
  SAMN04488563_6286 [SDU81212.1]
  SAMN04488563_3375 [SDU63157.1]
  SAMN04488563_3860 [SDU68328.1]
GH78+CBM67+CBM67
  SAMN04488563_4808 [SDU74751.1]
GH87
  SAMN04488563_2972 [SDU58764.1]
GH89+CBM108
  SAMN04488563_1803 [SDU44663.1]
GH92
  SAMN04488563_0324 [SDU15263.1]
GH93+CBM35+CBM13
  SAMN04488563_4527 [SDU73379.1]
GH95+CBM47
  SAMN04488563_5036 [SDU75777.1]
GH97+CBM35+CBM35
  SAMN04488563_3812 [SDU67831.1]
GH97+CBM51
  SAMN04488563_3819 [SDU67891.1]
GH105
  SAMN04488563_2852 [SDU57473.1]
GH109
  SAMN04488563_1804 [SDU44675.1]
GH114
  SAMN04488563_3862 [SDU68341.1]
GH116
  SAMN04488563_5679 (fragment) [SDU77985.1]
  SAMN04488563_1734 [SDU43712.1]
GH116+CBM38+CBM38+GH116
  SAMN04488563_6101 [SDU79988.1]
GH121
  SAMN04488563_0927 [SDU28761.1]
GH127
  SAMN04488563_0932 [SDU28873.1]
  SAMN04488563_3706 [SDU66712.1]
GH130
  SAMN04488563_3694 [SDU66583.1]
GH146
  SAMN04488563_6589 [SDU83891.1]
  SAMN04488563_0924 [SDU28691.1]
GH154
  SAMN04488563_6088 [SDU79922.1]
  SAMN04488563_2860 [SDU57569.1]
  SAMN04488563_5344 [SDU76872.1]
  SAMN04488563_6056 [SDU79736.1]
GH165
  SAMN04488563_3010 [SDU59157.1]
GH171
  SAMN04488563_0115 [SDU10720.1]
GH172
  SAMN04488563_2155 [SDU49525.1]
  SAMN04488563_3942 [SDU69187.1]
  SAMN04488563_6096 [SDU79955.1]
GH176
  SAMN04488563_6608 [SDU84055.1]
GH183
  SAMN04488563_2154 [SDU49509.1]
GH184
  SAMN04488563_2554 [SDU54228.1]
  SAMN04488563_5447 [SDU77181.1]
  SAMN04488563_0428 [SDU17449.1]
GH193
  SAMN04488563_3195 [SDU61180.1]
GHnc
  SAMN04488563_6248 [SDU80958.1]
  SAMN04488563_6210 [SDU80715.1]
  SAMN04488563_4924 [SDU75238.1]
GT1
  SAMN04488563_3383 [SDU63232.1]
  SAMN04488563_4037 [SDU70051.1]
  SAMN04488563_4801 [SDU74717.1]
  SAMN04488563_3391 [SDU63324.1]
GT2
  SAMN04488563_2220 [SDU50381.1]
  SAMN04488563_1777 [SDU44300.1]
  SAMN04488563_4310 [SDU72225.1]
  SAMN04488563_1682 [SDU42951.1]
  SAMN04488563_0952 [SDU29299.1]
  SAMN04488563_6876 [SDU86342.1]
  SAMN04488563_6922 [SDU86766.1]
  SAMN04488563_1997 [SDU47431.1]
  SAMN04488563_6895 [SDU86524.1]
  SAMN04488563_5688 [SDU78019.1]
  SAMN04488563_4800 [SDU74712.1]
  SAMN04488563_2604 [SDU54744.1]
  SAMN04488563_2215 [SDU50328.1]
  SAMN04488563_2349 [SDU51922.1]
  SAMN04488563_6862 [SDU86209.1]
  SAMN04488563_1764 [SDU44123.1]
  SAMN04488563_5432 [SDU77140.1]
GT2+GT2
  SAMN04488563_6881 [SDU86390.1]
  SAMN04488563_6879 [SDU86370.1]
GT4
  SAMN04488563_6916 [SDU86709.1]
  SAMN04488563_6864 [SDU86228.1]
  SAMN04488563_6868 [SDU86271.1]
  SAMN04488563_0323 [SDU15242.1]
  SAMN04488563_2210 [SDU50267.1]
  SAMN04488563_4917 [SDU75211.1]
  SAMN04488563_6304 [SDU81327.1]
  SAMN04488563_6859 [SDU86181.1]
  SAMN04488563_1685 [SDU43000.1]
  SAMN04488563_7064 [SDU88152.1]
  SAMN04488563_3133 [SDU60494.1]
  SAMN04488563_3388 [SDU63288.1]
  SAMN04488563_6914 [SDU86688.1]
  SAMN04488563_4437 [SDU72935.1]
  SAMN04488563_4549 [SDU73489.1]
  SAMN04488563_6915 [SDU86698.1]
  SAMN04488563_3735 [SDU67018.1]
  SAMN04488563_6921 [SDU86757.1]
  SAMN04488563_2221 [SDU50393.1]
GT20
  SAMN04488563_1743 [SDU43845.1]
GT28
  SAMN04488563_5057 [SDU75883.1]
GT35
  SAMN04488563_6319 [SDU81425.1]
GT39
  SAMN04488563_2103 [SDU48800.1]
GT51
  SAMN04488563_1135 [SDU33112.1]
  SAMN04488563_0575 [SDU20695.1]
  SAMN04488563_0685 [SDU23288.1]
GT119
  SAMN04488563_5058 [SDU75888.1]
  SAMN04488563_1032 [SDU31001.1]
GTnc
  SAMN04488563_6839 [SDU85997.1]
  SAMN04488563_6872 [SDU86302.1]
  SAMN04488563_6860 [SDU86190.1]
  SAMN04488563_6917 [SDU86717.1]
  SAMN04488563_6918 [SDU86725.1]
  SAMN04488563_6865 [SDU86239.1]
GTnc+GTnc
  SAMN04488563_6853 [SDU86131.1]
PL8
  SAMN04488563_1545 [SDU40868.1]
PL33
  SAMN04488563_5347 [SDU76882.1]
CE4
  SAMN04488563_5434 [SDU77146.1]
  SAMN04488563_4368 [SDU72588.1]
  SAMN04488563_4767 [SDU74552.1]
CE4+CE4
  SAMN04488563_3522 [SDU64716.1]
CE4+GT2
  SAMN04488563_6990 [SDU87416.1]
CE7
  SAMN04488563_5035 [SDU75772.1]
  SAMN04488563_5964 [SDU79288.1]
CE9
  SAMN04488563_1837 [SDU45104.1]
  SAMN04488563_3175 [SDU60953.1]
  SAMN04488563_3589 [SDU65447.1]
CE14
  SAMN04488563_2436 [SDU52874.1]
  SAMN04488563_2546 [SDU54128.1]
AA5
  SAMN04488563_6487 [SDU83016.1]
CBM6
  SAMN04488563_2611 [SDU54816.1]
  SAMN04488563_1303 [SDU36460.1]
  SAMN04488563_5094 [SDU76049.1]
  SAMN04488563_3224 [SDU61512.1]
  SAMN04488563_3232 [SDU61596.1]
  SAMN04488563_3194 [SDU61169.1]
  SAMN04488563_3220 [SDU61467.1]
  SAMN04488563_0156 [SDU11642.1]
CBM6+CBM108+CBMnc+CBMnc
  SAMN04488563_3219 [SDU61457.1]
CBM6+CBM6
  SAMN04488563_5773 [SDU78374.1]
CBM13
  SAMN04488563_4966 [SDU75425.1]
CBM32
  SAMN04488563_3310 [SDU62448.1]
CBM32+CBM32+CBM32+GH5+CBM32
  SAMN04488563_5667 [SDU77934.1]
CBM32+CBM32+GH87
  SAMN04488563_3266 [SDU61956.1]
CBM47+GH29
  SAMN04488563_1691 [SDU43090.1]
CBM48+GH13
  SAMN04488563_4126 [SDU70905.1]
  SAMN04488563_4128 [SDU70923.1]
  SAMN04488563_6327 [SDU81477.1]
  SAMN04488563_6316 [SDU81406.1]
CBM50
  SAMN04488563_0869 [SDU27463.1]
CBM50+CBM50
  SAMN04488563_1085 [SDU32105.1]
CBM57
  SAMN04488563_0542 [SDU19934.1]
CBM66
  SAMN04488563_5346 [SDU76879.1]
CBM108
  SAMN04488563_0190 [SDU12384.1]
  SAMN04488563_3624 [SDU65836.1]
CBMnc+PLnc+PLnc+CBM96+CBM96
  SAMN04488563_0468 [SDU18316.1]
CBMnc+PLnc+PLnc+PLnc+CBMnc+CBMnc
  SAMN04488563_6833 (fragment) [SDU85946.1]